7-cyano-7-deazaguanine biosynthesis in Lysinibacillus odysseyi 34hs-1 = NBRC 100172

Class: Purine metabolism. Proteins placed by automatic annotation (unreviewed entries).

Member: 6-carboxytetrahydropterin synthase (EC 4.1.2.50). Genes: CD32_09595 (A0A0A3IL18)
  7,8-dihydroneopterin 3'-triphosphate + H2O = 6-carboxy-5,6,7,8-tetrahydropterin + triphosphate + acetaldehyde + 2 H(+) [RHEA:27966]
Member: 7-carboxy-7-deazaguanine synthase (EC 4.3.99.3). Genes: queE (CD32_09600, A0A0A3JEI8)
  6-carboxy-5,6,7,8-tetrahydropterin + H(+) = 7-carboxy-7-carbaguanine + NH4(+) [RHEA:27974]
Member: 7-cyano-7-deazaguanine synthase (EC 6.3.4.20). Genes: queC (CD32_12765, A0A0A3INP7)
  7-carboxy-7-carbaguanine + NH4(+) + 2 ATP = 7-cyano-7-carbaguanine + 2 AMP + 2 diphosphate + 2 H(+) [RHEA:27982]
